Hexose metabolism in Photobacterium carnosum

Class: Carbohydrate metabolism. Proteins placed by automatic annotation (unreviewed entries).

Member: aldose 1-epimerase (EC 5.1.3.3). Genes: galM (CIK00_11210, A0A2N4US10)
  alpha-D-glucose = beta-D-glucose [RHEA:10264]
